Novobiocin biosynthesis - Guyparkeria halophila
KEGG pathway ghl00401
Organism: Guyparkeria halophila (Prokaryotes > Bacteria > other Gammaproteobacteria > Guyparkeria)
Genes are placed on KEGG's reference pathway by orthology. The organism may not use every step.
Class: Metabolism > Biosynthesis of other secondary metabolites

Reactions:
* L-Tyrosine <=> 3-(4-Hydroxyphenyl)pyruvate. L-Tyrosine + 2-Oxoglutarate <=> 3-(4-Hydroxyphenyl)pyruvate + L-Glutamate (R00734, EC 2.6.1.1, 2.6.1.9). Catalysed by aspartate aminotransferase: GM160_10045; histidinol-phosphate aminotransferase: GM160_06810, GM160_08340.
* Prephenate => 3-(4-Hydroxyphenyl)pyruvate. Prephenate + NAD+ <=> 3-(4-Hydroxyphenyl)pyruvate + CO2 + NADH + H+ (R01728, EC 1.3.1.12). Catalysed by prephenate dehydrogenase: GM160_08335.
